Protoheme biosynthesis in Vibrio ezurae NBRC 102218

Class: Porphyrin-containing compound metabolism. Proteins placed by automatic annotation (unreviewed entries).

Sub-pathway: protoheme from protoporphyrin-IX
Step 1 of 1: protoporphyrin ferrochelatase (EC 4.98.1.1); coproporphyrin ferrochelatase (EC 4.99.1.9). Genes: hemH (VEZ01S_01_00470, U3CJ65)
  heme b + 2 H(+) = protoporphyrin IX + Fe(2+) [RHEA:22584]
  Fe-coproporphyrin III + 2 H(+) = coproporphyrin III + Fe(2+) [RHEA:49572]

Not placed at a step:
Other members. Genes: hemY (VEZ01S_37_00030, U3CQS0)
